A KEGG organism pathway
Organism: Larimichthys crocea (large yellow croaker) (Eukaryotes > Animals > Fishes > other Teleostei)
Projected from a reference pathway through KEGG orthologs, so not all of it need apply to this organism.

Interactions and regulation (reference wiring, genes placed by orthology)
  hgs binds tsg101a.
  ppiaa/104934127 [PPIA]/104934128 [PPIA] binds tnpo3.
  tnpo3 binds cpsf7/cpsf6.
  cpsf7/cpsf6 binds tnpo3.
  tnpo3 binds ppiaa/104934127 [PPIA]/104934128 [PPIA].
  ran binds xpo1a/xpo1b.
  aff4 binds cdk9, ccnt2a/ccnt2b/ccnt1, ell group (ell, ell2, 104919916 [ELL], 104921702 [ELL], 104926587 [ELL]) and mllt1a/mllt3.
  cdk9 phosphorylates nelfa group (nelfa, nelfb, nelfcd, nelfe) and supt4h1/supt5h.

Genes
  furinb (104925266): furin [K01349; EC 3.4.21.75]
  furina (104927319): furin-1-like [K01349; EC 3.4.21.75]
  cdk9 (104926256): cyclin-dependent kinase 9 [K02211; EC 2.7.11.22, 2.7.11.23]
  104934127: peptidyl-prolyl cis-trans isomerase [K03767; EC 5.2.1.8]
  104934128: peptidyl-prolyl cis-trans isomerase [K03767; EC 5.2.1.8]
  ppiaa (104936527): peptidyl-prolyl cis-trans isomerase isoform X1 [K03767; EC 5.2.1.8]
  104926341: C-X-C chemokine receptor type 4 [K04189]
  104938220: C-X-C chemokine receptor type 4 [K04189]
  ep300a (104918882): histone acetyltransferase p300 isoform X3 [K04498; EC 2.3.1.48]
  crebbpa (104925373): CREB-binding protein isoform X4 [K04498; EC 2.3.1.48]
  crebbpb (104925726): CREB-binding protein isoform X1 [K04498; EC 2.3.1.48]
  ep300b (104932063): histone acetyltransferase p300 isoform X5 [K04498; EC 2.3.1.48]
  kat2b (104923119): histone acetyltransferase KAT2B [K06062; EC 2.3.1.48]
  kat2a (104926017): histone acetyltransferase KAT2A [K06062; EC 2.3.1.48]
  cd4-1 (104922282): T-cell surface glycoprotein CD4 [K06454]
  ran (104937671): RAN, member RAS oncogene family [K07936]
  pin1 (104921175): peptidyl-prolyl cis-trans isomerase NIMA-interacting 1 [K09578; EC 5.2.1.8]
  map1aa (104927252): microtubule-associated protein 1A isoform X1 [K10429]
  map1ab (104932124): microtubule-associated protein 1B isoform X1 [K10429]
  104933782: microtubule-associated protein 1S [K10429]
  map1b (104935138): microtubule-associated protein 1B [K10429]
  map1sa (104936347): microtubule-associated protein 1S [K10429]
  smarcb1b (104928041): SWI/SNF-related matrix-associated actin-dependent regulator of chromatin subfamily B member 1 isoform X1 [K11648]
  smarcb1a (104934904): SWI/SNF-related matrix-associated actin-dependent regulator of chromatin subfamily B member 1 [K11648]
  ranbp2 (104918663): E3 SUMO-protein ligase RanBP2 isoform X1 [K12172; EC 2.3.2.-]
  hgs (104918631): hepatocyte growth factor-regulated tyrosine kinase substrate isoform X1 [K12182]
  tsg101a (104920462): tumor susceptibility gene 101 protein [K12183]
  104933698: LOW QUALITY PROTEIN: charged multivesicular body protein 4b [K12194]
  chmp4ba (104936175): charged multivesicular body protein 4b [K12194]
  104937184: charged multivesicular body protein 4b isoform X2 [K12194]
  chmp6b (104937338): charged multivesicular body protein 6 [K12195]
  104940299: charged multivesicular body protein 6 [K12195]
  vps4b (104918295): vacuolar protein sorting-associated protein 4B isoform X1 [K12196]
  104919108: vacuolar protein sorting-associated protein 4B [K12196]
  vps4a (104937186): vacuolar protein sorting-associated protein 4A [K12196]
  pdcd6ip (104922085): programmed cell death 6-interacting protein isoform X1 [K12200]
  xpo1a (104918519): exportin-1 [K14290]
  xpo1b (104925896): exportin-1 isoform X2 [K14290]
  nup153 (104924552): nuclear pore complex protein Nup153 [K14296]
  cpsf7 (104919233): cleavage and polyadenylation specificity factor subunit 7 [K14398]
  cpsf6 (104940538): LOW QUALITY PROTEIN: cleavage and polyadenylation specificity factor subunit 6 [K14398]
  supt4h1 (104928780): LOW QUALITY PROTEIN: transcription elongation factor SPT4 [K15171]
  supt5h (104936116): transcription elongation factor SPT5 isoform X1 [K15172]
  nelfa (104932918): negative elongation factor A [K15179]
  nelfb (104923792): negative elongation factor B [K15180]
  nelfcd (104937246): negative elongation factor C/D [K15181]
  nelfe (104922528): negative elongation factor E [K15182]
  ell (104918415): RNA polymerase II elongation factor ELL [K15183]
  104919916: RNA polymerase II elongation factor ELL [K15183]
  104921702: RNA polymerase II elongation factor ELL [K15183]
  104926587: RNA polymerase II elongation factor ELL [K15183]
  ell2 (104928925): RNA polymerase II elongation factor ELL2 isoform X1 [K15183]
  aff4 (104917786): AF4/FMR2 family member 4 isoform X3 [K15185]
  mllt1a (104921823): protein ENL isoform X1 [K15187]
  mllt3 (104927196): protein AF-9 isoform X1 [K15187]
  ccnt2a (104923135): cyclin-T2 [K15188]
  ccnt2b (104925338): cyclin-T2 [K15188]
  ccnt1 (104936358): cyclin-T1 isoform X3 [K15188]
  tnpo3 (104938445): transportin-3 [K15436]
  zgc:162200 (104924666): protein bicaudal D homolog 2 [K18739]
  104925124: protein bicaudal D homolog 2-like [K18739]
  104927641: protein bicaudal D homolog 1 isoform X2 [K18739]
  104940228: protein bicaudal D homolog 2 isoform X1 [K18739]
  bicd1a (104940265): protein bicaudal D homolog 1 isoform X2 [K18739]
  samhd1a (104927490): deoxynucleoside triphosphate triphosphohydrolase SAMHD1 [K22544; EC 3.1.5.-]
  psip1a (104929369): PC4 and SFRS1-interacting protein [K25057]
  serinc5 (104921209): serine incorporator 5 [K25655]
  serinc3 (104930309): serine incorporator 1 isoform X1 [K25661]
  fez1 (104936087): fasciculation and elongation protein zeta-1 [K25663]
  mdfic (104932151): MyoD family inhibitor domain-containing protein [K27688]

This pathway is Viral life cycle - HIV-1 - Larimichthys crocea (large yellow croaker).
KEGG pathway lco03250
Class: Genetic Information Processing > Information processing in viruses
